EMBL GEMs Hoeflea phototrophica DFL 43: Transport, Inner Membrane
Organism: Hoeflea phototrophica DFL 43
104 reactions and 86 genes.
The model file names no subsystems; reactions are grouped by the subsystem or pathway that their identifiers have in BiGG, VMH, KEGG or MetaCyc, so a group may be only a fragment of its pathway.

1. 2-Acyl-sn-glycero-3-phosphoethanolamine (n-C12:0) transporter via facilitated diffusion (periplasm)
   2-Acyl-sn-glycero-3-phosphoethanolamine (n-C12:0) [periplasm] => 2-Acyl-sn-glycero-3-phosphoethanolamine (n-C12:0) [cytosol]

2. 2-Acyl-sn-glycero-3-phosphoethanolamine (n-C14:0) transporter via facilitated diffusion (periplasm)
   2-Acyl-sn-glycero-3-phosphoethanolamine (n-C14:0) [periplasm] => 2-Acyl-sn-glycero-3-phosphoethanolamine (n-C14:0) [cytosol]

3. 2-Acyl-sn-glycero-3-phosphoethanolamine (n-C14:1) transporter via facilitated diffusion (periplasm)
   2-Acyl-sn-glycero-3-phosphoethanolamine (n-C14:1) [periplasm] => 2-Acyl-sn-glycero-3-phosphoethanolamine (n-C14:1) [cytosol]

4. 2-Acyl-sn-glycero-3-phosphoethanolamine (n-C16:1) transporter via facilitated diffusion (periplasm)
   2-Acyl-sn-glycero-3-phosphoethanolamine (n-C16:1) [periplasm] => 2-Acyl-sn-glycero-3-phosphoethanolamine (n-C16:1) [cytosol]

5. 2-Acyl-sn-glycero-3-phosphoethanolamine (n-C18:1) transporter via facilitated diffusion (periplasm)
   2-Acyl-sn-glycero-3-phosphoethanolamine (n-C18:1) [periplasm] => 2-Acyl-sn-glycero-3-phosphoethanolamine (n-C18:1) [cytosol]

6. 2-Acyl-sn-glycero-3-phosphoglycerol (n-C12:0) transporter via facilitated diffusion (periplasm)
   2-Acyl-sn-glycero-3-phosphoglycerol (n-C12:0) [periplasm] => 2-Acyl-sn-glycero-3-phosphoglycerol (n-C12:0) [cytosol]

7. 2-Acyl-sn-glycero-3-phosphoglycerol (n-C14:0) transporter via facilitated diffusion (periplasm)
   2-Acyl-sn-glycero-3-phosphoglycerol (n-C14:0) [periplasm] => 2-Acyl-sn-glycero-3-phosphoglycerol (n-C14:0) [cytosol]

8. 2-Acyl-sn-glycero-3-phosphoglycerol (n-C14:1) transporter via facilitated diffusion (periplasm)
   2-Acyl-sn-glycero-3-phosphoglycerol (n-C14:1) [periplasm] => 2-Acyl-sn-glycero-3-phosphoglycerol (n-C14:1) [cytosol]

9. 2-Acyl-sn-glycero-3-phosphoglycerol (n-C16:0) transporter via facilitated diffusion (periplasm)
   2-Acyl-sn-glycero-3-phosphoglycerol (n-C16:0) [periplasm] => 2-Acyl-sn-glycero-3-phosphoglycerol (n-C16:0) [cytosol]

10. 2-Acyl-sn-glycero-3-phosphoglycerol (n-C16:1) transporter via facilitated diffusion (periplasm)
   2-Acyl-sn-glycero-3-phosphoglycerol (n-C16:1) [periplasm] => 2-Acyl-sn-glycero-3-phosphoglycerol (n-C16:1) [cytosol]

11. 2-Acyl-sn-glycero-3-phosphoglycerol (n-C18:0) transporter via facilitated diffusion (periplasm)
   2-Acyl-sn-glycero-3-phosphoglycerol (n-C18:0) [periplasm] => 2-Acyl-sn-glycero-3-phosphoglycerol (n-C18:0) [cytosol]

12. 2-Acyl-sn-glycero-3-phosphoglycerol (n-C18:1) transporter via facilitated diffusion (periplasm)
   2-Acyl-sn-glycero-3-phosphoglycerol (n-C18:1) [periplasm] => 2-Acyl-sn-glycero-3-phosphoglycerol (n-C18:1) [cytosol]

13. 2DHGLCNkt tpp
   H+ [periplasm] + 2-Dehydro-D-gluconate [periplasm] => H+ [cytosol] + 2-Dehydro-D-gluconate [cytosol]

14. DHCINM transport via diffusion   periplasm
   3,4-Dihydroxy-trans-cinnamate [periplasm] <=> 3,4-Dihydroxy-trans-cinnamate [cytosol]

15. 4-hydroxybenzoaldehyde transport in via proton symport  (periplasm)
   H+ [periplasm] + 4-Hydroxybenzaldehyde [periplasm] => H+ [cytosol] + 4-Hydroxybenzaldehyde [cytosol]

16. 4 hydroxyphenylacetate transport in via proton symport periplasm
   H+ [periplasm] + 4-Hydroxyphenylacetate [periplasm] => H+ [cytosol] + 4-Hydroxyphenylacetate [cytosol]
   Genes: WP_007199172.1

17. D-alanyl-D-alanine (DalaDala) transport via ABC system (periplasm)
   ATP [cytosol] + H2O [cytosol] + D-Alanyl-D-alanine [periplasm] => ADP [cytosol] + D-Alanyl-D-alanine [cytosol] + H+ [cytosol] + Phosphate [cytosol]
   Genes: (WP_007196300.1 and WP_007197900.1 and WP_007197902.1 and WP_007199575.1 and WP_007199577.1) or (WP_007196300.1 and WP_007197900.1 and WP_007197934.1 and WP_007197935.1 and WP_007199577.1)

18. L-aspartate transport via ABC system (periplasm), EC 3.6.3.21
   ATP [cytosol] + H2O [cytosol] + L-Aspartate [periplasm] => ADP [cytosol] + L-Aspartate [cytosol] + H+ [cytosol] + Phosphate [cytosol]
   Genes: WP_007197503.1 and WP_007197504.1 and WP_007197505.1 and WP_007197506.1

19. Bicarbonate transport via ABC system (periplasm)
   ATP [cytosol] + H2O [cytosol] + Bicarbonate [periplasm] => ADP [cytosol] + H+ [cytosol] + Bicarbonate [cytosol] + Phosphate [cytosol]
   Genes: WP_007197875.1 and WP_007197876.1 and WP_007197877.1

20. Butanesulfonate transport via ABC system (periplasm)
   ATP [cytosol] + H2O [cytosol] + Butanesulfonate [periplasm] => ADP [cytosol] + Butanesulfonate [cytosol] + H+ [cytosol] + Phosphate [cytosol]
   Genes: (WP_007197415.1 and WP_007197868.1 and WP_084594786.1) or (WP_007199540.1 and WP_007199542.1 and WP_040449438.1)

21. Benzaldehyde transport in via proton symport (periplasm)
   H+ [periplasm] + Benzaldehyde [periplasm] => H+ [cytosol] + Benzaldehyde [cytosol]

22. L-Cysteinylglycine (Cys-Gly) transport via ABC system (periplasm)
   ATP [cytosol] + H2O [cytosol] + Cys-Gly [periplasm] => ADP [cytosol] + Cys-Gly [cytosol] + H+ [cytosol] + Phosphate [cytosol]
   Genes: (WP_007196300.1 and WP_007197900.1 and WP_007197902.1 and WP_007199575.1 and WP_007199577.1) or (WP_007196300.1 and WP_007197900.1 and WP_007197934.1 and WP_007197935.1 and WP_007199577.1)

23. Choline transport via proton symport (periplasm)
   Choline [periplasm] + H+ [periplasm] => Choline [cytosol] + H+ [cytosol]
   Genes: WP_040449195.1

24. CO2 transporter via diffusion (periplasm)
   CO2 [periplasm] <=> CO2 [cytosol]
   Genes: none (spontaneous)

25. D-arabinose transport via proton antiport (periplasm)
   H+ [periplasm] + D Arabinose [cytosol] => H+ [cytosol] + D Arabinose [periplasm]
   Genes: WP_007197773.1

26. Ethanol reversible transport via diffusion (periplasm)
   Ethanol [periplasm] <=> Ethanol [cytosol]
   Genes: none (spontaneous)

27. Fatty-acid--CoA ligase (isobutanoate transport via vectoral Co-A coupling)
   ATP [cytosol] + CoA [cytosol] + H+ [periplasm] + Isobutyrate [periplasm] => AMP [cytosol] + H+ [cytosol] + Diphosphate [cytosol] + Isobutyryl-CoA [cytosol]

28. Iron (II) transport via ABC system (GTP) (periplasm)
   GTP [cytosol] + H2O [cytosol] + Fe2+ [periplasm] => Fe2+ [cytosol] + GDP [cytosol] + H+ [cytosol] + Phosphate [cytosol]
   Genes: WP_040450620.1

29. Iron (III) transport via ABC system (GTP) (periplasm)
   GTP [cytosol] + H2O [cytosol] + Fe3+ [periplasm] => Fe3+ [cytosol] + GDP [cytosol] + H+ [cytosol] + Phosphate [cytosol]
   Genes: WP_040450620.1

30. Enterochelin transport2 via ABC system periplasm
   ATP [cytosol] + Enterochelin [cytosol] + H2O [cytosol] => ADP [cytosol] + H+ [cytosol] + Phosphate [cytosol] + Enterochelin [periplasm]
   Genes: WP_007196365.1 or WP_007196366.1

31. Ferulate transport via diffusion   periplasm
   Ferulate [periplasm] <=> Ferulate [cytosol]

32. Sn-glycerol-3-phosphocholine transport via ABC system (periplasm)
   ATP [cytosol] + H2O [cytosol] + Sn-Glycero-3-phosphocholine [periplasm] => ADP [cytosol] + Sn-Glycero-3-phosphocholine [cytosol] + H+ [cytosol] + Phosphate [cytosol]
   Genes: (WP_007196410.1 and WP_007196411.1 and WP_007196412.1 and WP_007196413.1) or (WP_007196410.1 and WP_007196411.1 and WP_007196412.1 and WP_007199612.1)

33. Sn-glycerol-3-phosphoethanolamine transport via ABC system (periplasm)
   ATP [cytosol] + H2O [cytosol] + Sn-Glycero-3-phosphoethanolamine [periplasm] => ADP [cytosol] + Sn-Glycero-3-phosphoethanolamine [cytosol] + H+ [cytosol] + Phosphate [cytosol]
   Genes: (WP_007196410.1 and WP_007196411.1 and WP_007196412.1 and WP_007196413.1) or (WP_007196410.1 and WP_007196411.1 and WP_007196412.1 and WP_007199612.1)

34. Sn-glycerol-3-phosphoglycerol transport via ABC system (periplasm)
   ATP [cytosol] + H2O [cytosol] + Glycerophosphoglycerol [periplasm] => ADP [cytosol] + Glycerophosphoglycerol [cytosol] + H+ [cytosol] + Phosphate [cytosol]
   Genes: (WP_007196410.1 and WP_007196411.1 and WP_007196412.1 and WP_007196413.1) or (WP_007196410.1 and WP_007196411.1 and WP_007196412.1 and WP_007199612.1)

35. D-galacturonate transport via proton symport, reversible (periplasm)
   D-Galacturonate [periplasm] + H+ [periplasm] <=> D-Galacturonate [cytosol] + H+ [cytosol]

36. D-glucose transport via ABC system (periplasm), EC 3.6.3.17
   ATP [cytosol] + H2O [cytosol] + D-Glucose [periplasm] => ADP [cytosol] + D-Glucose [cytosol] + H+ [cytosol] + Phosphate [cytosol]
   Genes: WP_007197842.1 and WP_007197843.1 and WP_007197844.1 and WP_007197846.1

37. L-glutamate transport via ABC system (periplasm), EC 3.6.3.21
   ATP [cytosol] + H2O [cytosol] + L-Glutamate [periplasm] => ADP [cytosol] + L-Glutamate [cytosol] + H+ [cytosol] + Phosphate [cytosol]
   Genes: WP_007197503.1 and WP_007197504.1 and WP_007197505.1 and WP_007197506.1

38. Glycine betaine transport via ABC system (periplasm)
   ATP [cytosol] + H2O [cytosol] + Glycine betaine [periplasm] => ADP [cytosol] + Glycine betaine [cytosol] + H+ [cytosol] + Phosphate [cytosol]
   Genes: WP_007198605.1 and WP_007198606.1 and WP_007198607.1

39. Sn-Glycerol 2-phosphate transport via ABC system (periplasm)
   ATP [cytosol] + H2O [cytosol] + Glycerol 2-phosphate [periplasm] => ADP [cytosol] + Glycerol 2-phosphate [cytosol] + H+ [cytosol] + Phosphate [cytosol]
   Genes: (WP_007196410.1 and WP_007196411.1 and WP_007196412.1 and WP_007196413.1) or (WP_007196410.1 and WP_007196411.1 and WP_007196412.1 and WP_007199612.1)

40. Sn-Glycerol 3-phosphate transport via ABC system (periplasm), EC 3.6.3.20
   ATP [cytosol] + H2O [cytosol] + Glycerol 3-phosphate [periplasm] => ADP [cytosol] + Glycerol 3-phosphate [cytosol] + H+ [cytosol] + Phosphate [cytosol]
   Genes: (WP_007196410.1 and WP_007196411.1 and WP_007196412.1 and WP_007196413.1) or (WP_007196410.1 and WP_007196411.1 and WP_007196412.1 and WP_007199612.1)

41. Bicarbonate transport (Na/HCO3 cotransport periplasme)
   Sodium [periplasm] + Bicarbonate [periplasm] => Bicarbonate [cytosol] + Sodium [cytosol]
   Genes: WP_007198225.1

42. H2O transport via diffusion (periplasm)
   H2O [periplasm] <=> H2O [cytosol]
   Genes: WP_007197786.1 (can also be spontaneous)

43. Hexanoate transport via proton symport, reversible (periplasm)
   H+ [periplasm] + Hexanoate (n-C6:0) [periplasm] <=> H+ [cytosol] + Hexanoate (n-C6:0) [cytosol]

44. L-histidine transport via ABC system (periplasm), EC 3.6.3.21
   ATP [cytosol] + H2O [cytosol] + L-Histidine [periplasm] => ADP [cytosol] + H+ [cytosol] + L-Histidine [cytosol] + Phosphate [cytosol]
   Genes: WP_007197503.1 and WP_007197504.1 and WP_007197505.1 and WP_007197506.1

45. L-isoleucine transport via ABC system (periplasm)
   ATP [cytosol] + H2O [cytosol] + L-Isoleucine [periplasm] => ADP [cytosol] + H+ [cytosol] + L-Isoleucine [cytosol] + Phosphate [cytosol]
   Genes: (WP_007197503.1 and WP_007197504.1 and WP_007197505.1 and WP_007197506.1) or (WP_007195944.1 and WP_007196053.1 and WP_007198334.1 and WP_007198335.1 and WP_007199962.1) or (WP_007197658.1 and WP_007198334.1 and WP_007198335.1 and WP_007199674.1 and WP_007199962.1)

46. KDO(2)-lipid IV A transport via ABC system (periplasm)
   ATP [cytosol] + H2O [cytosol] + KDO(2)-lipid IV(A) [cytosol] => ADP [cytosol] + H+ [cytosol] + Phosphate [cytosol] + KDO(2)-lipid IV(A) [periplasm]
   Genes: WP_052093209.1 or WP_084594758.1

47. L-leucine transport via ABC system (periplasm)
   ATP [cytosol] + H2O [cytosol] + L-Leucine [periplasm] => ADP [cytosol] + H+ [cytosol] + L-Leucine [cytosol] + Phosphate [cytosol]
   Genes: (WP_007195945.1 and WP_007198012.1 and WP_007199962.1 and WP_040448952.1) or (WP_007197503.1 and WP_007197504.1 and WP_007197505.1 and WP_007197506.1) or (WP_007195944.1 and WP_007196053.1 and WP_007198334.1 and WP_007198335.1 and WP_007199962.1) or (WP_007197658.1 and WP_007198334.1 and WP_007198335.1 and WP_007199674.1 and WP_007199962.1)

48. L-lysine transport out via proton antiport (cytoplasm to periplasm)
   L-Lysine [cytosol] + H+ [periplasm] => H+ [cytosol] + L-Lysine [periplasm]
   Genes: WP_007196654.1 or WP_007198123.1

49. Melibiose transport in via symport (periplasm)
   H+ [periplasm] + Melibiose [periplasm] => H+ [cytosol] + Melibiose [cytosol]
   Genes: WP_007197573.1

50. Methanol reversible transport via diffusion (periplasm)
   Methanol [periplasm] <=> Methanol [cytosol]
   Genes: none (spontaneous)

51. L-methionine transport via ABC system (periplasm)
   ATP [cytosol] + H2O [cytosol] + L-Methionine [periplasm] => ADP [cytosol] + H+ [cytosol] + L-Methionine [cytosol] + Phosphate [cytosol]
   Genes: WP_007197503.1 and WP_007197504.1 and WP_007197505.1 and WP_007197506.1

52. Methanesulfonate transport via ABC system (periplasm)
   ATP [cytosol] + H2O [cytosol] + Methanesulfonate [periplasm] => ADP [cytosol] + H+ [cytosol] + Methanesulfonate [cytosol] + Phosphate [cytosol]
   Genes: (WP_007197415.1 and WP_007197868.1 and WP_084594786.1) or (WP_007198068.1 and WP_007199358.1 and WP_007199359.1) or (WP_007199540.1 and WP_007199542.1 and WP_040449438.1)

53. Nitrate transport via ABC system (periplasm), EC 3.6.3.26
   ATP [cytosol] + H2O [cytosol] + Nitrate [periplasm] => ADP [cytosol] + H+ [cytosol] + Nitrate [cytosol] + Phosphate [cytosol]
   Genes: WP_007197875.1 and WP_007197877.1

54. Oxalate:Formate antiporter (periplasm)
   Formate [cytosol] + Oxalate [periplasm] <=> Oxalate [cytosol] + Formate [periplasm]

55. Phosphatidate transport via ABC system (n-C12:0, periplasm)
   ATP [cytosol] + H2O [cytosol] + 1,2-didodecanoyl-sn-glycerol 3-phosphate [cytosol] => ADP [cytosol] + H+ [cytosol] + Phosphate [cytosol] + 1,2-didodecanoyl-sn-glycerol 3-phosphate [periplasm]
   Genes: WP_052093209.1 or WP_084594758.1

56. Phosphatidate transport via ABC system (n-C14:0, periplasm)
   ATP [cytosol] + H2O [cytosol] + 1,2-ditetradecanoyl-sn-glycerol 3-phosphate [cytosol] => ADP [cytosol] + H+ [cytosol] + Phosphate [cytosol] + 1,2-ditetradecanoyl-sn-glycerol 3-phosphate [periplasm]
   Genes: WP_052093209.1 or WP_084594758.1

57. Phosphatidate transport via ABC system (n-C14:1, periplasm)
   ATP [cytosol] + H2O [cytosol] + 1,2-ditetradec-7-enoyl-sn-glycerol 3-phosphate [cytosol] => ADP [cytosol] + H+ [cytosol] + Phosphate [cytosol] + 1,2-ditetradec-7-enoyl-sn-glycerol 3-phosphate [periplasm]
   Genes: WP_052093209.1 or WP_084594758.1

58. Phosphatidate transport via ABC system (n-C16:0, periplasm)
   ATP [cytosol] + H2O [cytosol] + 1,2-dihexadecanoyl-sn-glycerol 3-phosphate [cytosol] => ADP [cytosol] + H+ [cytosol] + Phosphate [cytosol] + 1,2-dihexadecanoyl-sn-glycerol 3-phosphate [periplasm]
   Genes: WP_052093209.1 or WP_084594758.1

59. Phosphatidate transport via ABC system (n-C16:1, periplasm)
   ATP [cytosol] + H2O [cytosol] + 1,2-dihexadec-9-enoyl-sn-glycerol 3-phosphate [cytosol] => ADP [cytosol] + H+ [cytosol] + Phosphate [cytosol] + 1,2-dihexadec-9-enoyl-sn-glycerol 3-phosphate [periplasm]
   Genes: WP_052093209.1 or WP_084594758.1

60. Phosphatidate transport via ABC system (n-C18:0, periplasm)
   ATP [cytosol] + H2O [cytosol] + 1,2-dioctadecanoyl-sn-glycerol 3-phosphate [cytosol] => ADP [cytosol] + H+ [cytosol] + Phosphate [cytosol] + 1,2-dioctadecanoyl-sn-glycerol 3-phosphate [periplasm]
   Genes: WP_052093209.1 or WP_084594758.1

61. Phosphatidate transport via ABC system (n-C18:1, periplasm)
   ATP [cytosol] + H2O [cytosol] + 1,2-dioctadec-11-enoyl-sn-glycerol 3-phosphate [cytosol] => ADP [cytosol] + H+ [cytosol] + Phosphate [cytosol] + 1,2-dioctadec-11-enoyl-sn-glycerol 3-phosphate [periplasm]
   Genes: WP_052093209.1 or WP_084594758.1

62. Phenylacetic acid transport via sodium symport MSF
   Sodium [periplasm] + Phenylacetic acid [periplasm] <=> Sodium [cytosol] + Phenylacetic acid [cytosol]

63. Phosphatidylethanolamine transport via ABC system (n-C12:0, periplasm)
   ATP [cytosol] + H2O [cytosol] + Phosphatidylethanolamine (didodecanoyl, n-C12:0) [cytosol] => ADP [cytosol] + H+ [cytosol] + Phosphate [cytosol] + Phosphatidylethanolamine (didodecanoyl, n-C12:0) [periplasm]
   Genes: WP_052093209.1 or WP_084594758.1

64. Phosphatidylethanolamine transport via ABC system (n-C14:0, periplasm)
   ATP [cytosol] + H2O [cytosol] + Phosphatidylethanolamine (ditetradecanoyl, n-C14:0) [cytosol] => ADP [cytosol] + H+ [cytosol] + Phosphate [cytosol] + Phosphatidylethanolamine (ditetradecanoyl, n-C14:0) [periplasm]
   Genes: WP_052093209.1 or WP_084594758.1

65. Phosphatidylethanolamine transport via ABC system (n-C14:1, periplasm)
   ATP [cytosol] + H2O [cytosol] + Phosphatidylethanolamine (ditetradec-7-enoyl, n-C14:1) [cytosol] => ADP [cytosol] + H+ [cytosol] + Phosphate [cytosol] + Phosphatidylethanolamine (ditetradec-7-enoyl, n-C14:1) [periplasm]
   Genes: WP_052093209.1 or WP_084594758.1

66. Phosphatidylethanolamine transport via ABC system (n-C16:0, periplasm)
   ATP [cytosol] + H2O [cytosol] + Phosphatidylethanolamine (dihexadecanoyl, n-C16:0) [cytosol] => ADP [cytosol] + H+ [cytosol] + Phosphate [cytosol] + Phosphatidylethanolamine (dihexadecanoyl, n-C16:0) [periplasm]
   Genes: WP_052093209.1 or WP_084594758.1

67. Phosphatidylethanolamine transport via ABC system (n-C16:1, periplasm)
   ATP [cytosol] + H2O [cytosol] + Phosphatidylethanolamine (dihexadec-9enoyl, n-C16:1) [cytosol] => ADP [cytosol] + H+ [cytosol] + Phosphate [cytosol] + Phosphatidylethanolamine (dihexadec-9enoyl, n-C16:1) [periplasm]
   Genes: WP_052093209.1 or WP_084594758.1

68. Phosphatidylethanolamine transport via ABC system (n-C18:0, periplasm)
   ATP [cytosol] + H2O [cytosol] + Phosphatidylethanolamine (dioctadecanoyl, n-C18:0) [cytosol] => ADP [cytosol] + H+ [cytosol] + Phosphate [cytosol] + Phosphatidylethanolamine (dioctadecanoyl, n-C18:0) [periplasm]
   Genes: WP_052093209.1 or WP_084594758.1

69. Phosphatidylethanolamine transport via ABC system (n-C18:1, periplasm)
   ATP [cytosol] + H2O [cytosol] + Phosphatidylethanolamine (dioctadec-11-enoyl, n-C18:1) [cytosol] => ADP [cytosol] + H+ [cytosol] + Phosphate [cytosol] + Phosphatidylethanolamine (dioctadec-11-enoyl, n-C18:1) [periplasm]
   Genes: WP_052093209.1 or WP_084594758.1

70. Phosphatidylglycerol transport via ABC system (n-C12:0, periplasm)
   ATP [cytosol] + H2O [cytosol] + Phosphatidylglycerol (didodecanoyl, n-C12:0) [cytosol] => ADP [cytosol] + H+ [cytosol] + Phosphate [cytosol] + Phosphatidylglycerol (didodecanoyl, n-C12:0) [periplasm]
   Genes: WP_052093209.1 or WP_084594758.1

71. Phosphatidylglycerol transport via ABC system (n-C14:0, periplasm)
   ATP [cytosol] + H2O [cytosol] + Phosphatidylglycerol (ditetradecanoyl, n-C14:0) [cytosol] => ADP [cytosol] + H+ [cytosol] + Phosphate [cytosol] + Phosphatidylglycerol (ditetradecanoyl, n-C14:0) [periplasm]
   Genes: WP_052093209.1 or WP_084594758.1

72. Phosphatidylglycerol transport via ABC system (n-C14:1, periplasm)
   ATP [cytosol] + H2O [cytosol] + Phosphatidylglycerol (ditetradec-7-enoyl, n-C14:1) [cytosol] => ADP [cytosol] + H+ [cytosol] + Phosphate [cytosol] + Phosphatidylglycerol (ditetradec-7-enoyl, n-C14:1) [periplasm]
   Genes: WP_052093209.1 or WP_084594758.1

73. Phosphatidylglycerol transport via ABC system (n-C16:0, periplasm)
   ATP [cytosol] + H2O [cytosol] + Phosphatidylglycerol (dihexadecanoyl, n-C16:0) [cytosol] => ADP [cytosol] + H+ [cytosol] + Phosphate [cytosol] + Phosphatidylglycerol (dihexadecanoyl, n-C16:0) [periplasm]
   Genes: WP_052093209.1 or WP_084594758.1

74. Phosphatidylglycerol transport via ABC system (n-C16:1, periplasm)
   ATP [cytosol] + H2O [cytosol] + Phosphatidylglycerol (dihexadec-9-enoyl, n-C16:1) [cytosol] => ADP [cytosol] + H+ [cytosol] + Phosphate [cytosol] + Phosphatidylglycerol (dihexadec-9-enoyl, n-C16:1) [periplasm]
   Genes: WP_052093209.1 or WP_084594758.1

75. Phosphatidylglycerol transport via ABC system (n-C18:0, periplasm)
   ATP [cytosol] + H2O [cytosol] + Phosphatidylglycerol (dioctadecanoyl, n-C18:0) [cytosol] => ADP [cytosol] + H+ [cytosol] + Phosphate [cytosol] + Phosphatidylglycerol (dioctadecanoyl, n-C18:0) [periplasm]
   Genes: WP_052093209.1 or WP_084594758.1

76. Phosphatidylglycerol transport via ABC system (n-C18:1, periplasm)
   ATP [cytosol] + H2O [cytosol] + Phosphatidylglycerol (dioctadec-11-enoyl, n-C18:1) [cytosol] => ADP [cytosol] + H+ [cytosol] + Phosphate [cytosol] + Phosphatidylglycerol (dioctadec-11-enoyl, n-C18:1) [periplasm]
   Genes: WP_052093209.1 or WP_084594758.1

77. Phosphatidylglycerophosphate transport via ABC system (n-C12:0, periplasm)
   ATP [cytosol] + H2O [cytosol] + Phosphatidylglycerophosphate (didodecanoyl, n-C12:0) [cytosol] => ADP [cytosol] + H+ [cytosol] + Phosphate [cytosol] + Phosphatidylglycerophosphate (didodecanoyl, n-C12:0) [periplasm]
   Genes: WP_052093209.1 or WP_084594758.1

78. Phosphatidylglycerophosphate transport via ABC system (n-C14:0, periplasm)
   ATP [cytosol] + H2O [cytosol] + Phosphatidylglycerophosphate (ditetradecanoyl, n-C14:0) [cytosol] => ADP [cytosol] + H+ [cytosol] + Phosphate [cytosol] + Phosphatidylglycerophosphate (ditetradecanoyl, n-C14:0) [periplasm]
   Genes: WP_052093209.1 or WP_084594758.1

79. Phosphatidylglycerophosphate transport via ABC system (n-C14:1, periplasm)
   ATP [cytosol] + H2O [cytosol] + Phosphatidylglycerophosphate (ditetradec-7-enoyl, n-C14:1) [cytosol] => ADP [cytosol] + H+ [cytosol] + Phosphate [cytosol] + Phosphatidylglycerophosphate (ditetradec-7-enoyl, n-C14:1) [periplasm]
   Genes: WP_052093209.1 or WP_084594758.1

80. Phosphatidylglycerophosphate transport via ABC system (n-C16:0, periplasm)
   ATP [cytosol] + H2O [cytosol] + Phosphatidylglycerophosphate (dihexadecanoyl, n-C16:0) [cytosol] => ADP [cytosol] + H+ [cytosol] + Phosphate [cytosol] + Phosphatidylglycerophosphate (dihexadecanoyl, n-C16:0) [periplasm]
   Genes: WP_052093209.1 or WP_084594758.1

81. Phosphatidylglycerophosphate transport via ABC system (n-C16:1, periplasm)
   ATP [cytosol] + H2O [cytosol] + Phosphatidylglycerophosphate (dihexadec-9-enoyl, n-C16:1) [cytosol] => ADP [cytosol] + H+ [cytosol] + Phosphate [cytosol] + Phosphatidylglycerophosphate (dihexadec-9-enoyl, n-C16:1) [periplasm]
   Genes: WP_052093209.1 or WP_084594758.1

82. Phosphatidylglycerophosphate transport via ABC system (n-C18:0, periplasm)
   ATP [cytosol] + H2O [cytosol] + Phosphatidylglycerophosphate (dioctadecanoyl, n-C18:0) [cytosol] => ADP [cytosol] + H+ [cytosol] + Phosphate [cytosol] + Phosphatidylglycerophosphate (dioctadecanoyl, n-C18:0) [periplasm]
   Genes: WP_052093209.1 or WP_084594758.1

83. Phosphatidylglycerophosphate transport via ABC system (n-C18:1, periplasm)
   ATP [cytosol] + H2O [cytosol] + Phosphatidylglycerophosphate (dioctadec-11-enoyl, n-C18:1) [cytosol] => ADP [cytosol] + H+ [cytosol] + Phosphate [cytosol] + Phosphatidylglycerophosphate (dioctadec-11-enoyl, n-C18:1) [periplasm]
   Genes: WP_052093209.1 or WP_084594758.1

84. Inorganic diphosphatase (one proton translocation) (periplasm), EC 3.6.1.1
   H2O [cytosol] + Diphosphate [cytosol] => 2 Phosphate [cytosol] + H+ [periplasm]
   Genes: WP_040449141.1

85. Na+/Propionate symporter (periplasm)
   Sodium [periplasm] + Propionate (n-C3:0) [periplasm] => Sodium [cytosol] + Propionate (n-C3:0) [cytosol]

86. L-proline transport via ABC system (periplasm)
   ATP [cytosol] + H2O [cytosol] + L-Proline [periplasm] => ADP [cytosol] + H+ [cytosol] + Phosphate [cytosol] + L-Proline [cytosol]
   Genes: (WP_007196333.1 and WP_007196335.1) or (WP_007198605.1 and WP_007198606.1 and WP_007198607.1) or (WP_007197503.1 and WP_007197504.1 and WP_007197505.1 and WP_007197506.1)

87. L-proline reversible transport via proton symport (periplasm)
   H+ [periplasm] + L-Proline [periplasm] <=> H+ [cytosol] + L-Proline [cytosol]

88. L-Prolinylglycine (Pro-Gly) transport via ABC system (periplasm)
   ATP [cytosol] + H2O [cytosol] + L-Prolinylglycine [periplasm] => ADP [cytosol] + H+ [cytosol] + Phosphate [cytosol] + L-Prolinylglycine [cytosol]
   Genes: (WP_007196300.1 and WP_007197900.1 and WP_007197902.1 and WP_007199575.1 and WP_007199577.1) or (WP_007196300.1 and WP_007197900.1 and WP_007197934.1 and WP_007197935.1 and WP_007199577.1)

89. Putrescine transport via ABC system (periplasm), EC 3.6.3.31
   ATP [cytosol] + H2O [cytosol] + Putrescine [periplasm] => ADP [cytosol] + H+ [cytosol] + Phosphate [cytosol] + Putrescine [cytosol]
   Genes: WP_007198218.1 or (WP_007195929.1 and WP_007195930.1 and WP_007195932.1 and WP_007195933.1) or (WP_007195929.1 and WP_007195930.1 and WP_007195932.1 and WP_007198669.1) or (WP_007195930.1 and WP_007195932.1 and WP_007197375.1 and WP_007198669.1) or (WP_007196020.1 and WP_007197085.1 and WP_007198669.1 and WP_040450433.1) or (WP_007197085.1 and WP_007197088.1 and WP_007198669.1 and WP_040450433.1) or (WP_007197085.1 and WP_007197550.1 and WP_007198669.1 and WP_040450433.1) or (WP_007198215.1 and WP_007198218.1 and WP_040449263.1 and WP_040449264.1)

90. D-ribose transport via ABC system (periplasm), EC 3.6.3.17
   ATP [cytosol] + H2O [cytosol] + D-Ribose [periplasm] => ADP [cytosol] + H+ [cytosol] + Phosphate [cytosol] + D-Ribose [cytosol]
   Genes: WP_007199068.1

91. Salmochelin S4 transport via ABC system periplasm
   ATP [cytosol] + H2O [cytosol] + Salmochelin-S4 [cytosol] => ADP [cytosol] + H+ [cytosol] + Phosphate [cytosol] + Salmochelin-S4 [periplasm]
   Genes: WP_007196365.1 or WP_007196366.1

92. Spermidine transport via ABC system (periplasm), EC 3.6.3.31
   ATP [cytosol] + H2O [cytosol] + Spermidine [periplasm] => ADP [cytosol] + H+ [cytosol] + Phosphate [cytosol] + Spermidine [cytosol]
   Genes: (WP_007196020.1 and WP_007197085.1 and WP_007198669.1 and WP_040450433.1) or (WP_007197085.1 and WP_007197088.1 and WP_007198669.1 and WP_040450433.1) or (WP_007197085.1 and WP_007197550.1 and WP_007198669.1 and WP_040450433.1) or (WP_007198215.1 and WP_007198218.1 and WP_040449263.1 and WP_040449264.1)

93. D Tartrate facilitated transport periplasm
   D-tartrate [periplasm] <=> D-tartrate [cytosol]

94. Taurine transport via ABC system (periplasm), EC 3.6.3.36
   ATP [cytosol] + H2O [cytosol] + Taurine [periplasm] => ADP [cytosol] + H+ [cytosol] + Phosphate [cytosol] + Taurine [cytosol]
   Genes: (WP_007197415.1 and WP_007197868.1 and WP_084594786.1) or (WP_007198068.1 and WP_007199358.1 and WP_007199359.1) or (WP_007199540.1 and WP_007199542.1 and WP_040449438.1)

95. L-threonine efflux transport via proton antiport (periplasm)
   L-Threonine [cytosol] + H+ [periplasm] => H+ [cytosol] + L-Threonine [periplasm]
   Genes: WP_007198950.1

96. UHBZ1t LPAREN pp RPAREN
   H+ [periplasm] + 4-Hydroxybenzoate [periplasm] <=> 4-Hydroxybenzoate [cytosol] + H+ [cytosol]

97. Urea transport via facilitate diffusion (periplasm)
   Urea [periplasm] <=> Urea [cytosol]

98. L-valine transport via ABC system (periplasm)
   ATP [cytosol] + H2O [cytosol] + L-Valine [periplasm] => ADP [cytosol] + H+ [cytosol] + Phosphate [cytosol] + L-Valine [cytosol]
   Genes: (WP_007197503.1 and WP_007197504.1 and WP_007197505.1 and WP_007197506.1) or (WP_007195944.1 and WP_007196053.1 and WP_007198334.1 and WP_007198335.1 and WP_007199962.1) or (WP_007197658.1 and WP_007198334.1 and WP_007198335.1 and WP_007199674.1 and WP_007199962.1)

99. L-arginine transport via ABC system (periplasm), EC 3.6.3.21
   ATP [cytosol] + H2O [cytosol] + L-Arginine [periplasm] => ADP [cytosol] + L-Arginine [cytosol] + H+ [cytosol] + Phosphate [cytosol]
   Genes: WP_007197503.1 and WP_007197504.1 and WP_007197505.1 and WP_007197506.1

100. L-arginine transport out via proton antiport (cytoplasm to periplasm)
   L-Arginine [cytosol] + H+ [periplasm] => H+ [cytosol] + L-Arginine [periplasm]
   Genes: WP_007198123.1

101. Glutathione export via ABC system (cytoplasm to periplasm)
   ATP [cytosol] + Reduced glutathione [cytosol] + H2O [cytosol] => ADP [cytosol] + H+ [cytosol] + Phosphate [cytosol] + Reduced glutathione [periplasm]
   Genes: WP_007196110.1 or WP_007196558.1

102. Reduced glutathione via ABC system (periplasm)
   ATP [cytosol] + H2O [cytosol] + Reduced glutathione [periplasm] => ADP [cytosol] + Reduced glutathione [cytosol] + H+ [cytosol] + Phosphate [cytosol]
   Genes: WP_007196552.1 and WP_007199575.1 and WP_007199576.1 and WP_007199577.1

103. Indole transport via proton symport, irreversible (periplasm)
   H+ [cytosol] + Indole [cytosol] => H+ [periplasm] + Indole [periplasm]
   Genes: WP_007198222.1 or WP_007198833.1 or (WP_007198833.1 and WP_007198834.1) or (WP_007198833.1 and WP_007198834.1 and WP_040450127.1)

104. Indole transport via proton symport, reversible (periplasm)
   H+ [periplasm] + Indole [periplasm] <=> H+ [cytosol] + Indole [cytosol]

Genes: WP_007199172.1, WP_007196300.1, WP_007197900.1, WP_007197902.1, WP_007199575.1, WP_007199577.1, WP_007197934.1, WP_007197935.1, WP_007197503.1, WP_007197504.1, WP_007197505.1, WP_007197506.1, WP_007198123.1, WP_007197875.1, WP_007197876.1, WP_007197877.1, WP_007197415.1, WP_007197868.1, WP_084594786.1, WP_007199540.1, WP_007199542.1, WP_040449438.1, WP_040449195.1, WP_007197773.1, WP_040450620.1, WP_007196365.1, WP_007196366.1, WP_007196410.1, WP_007196411.1, WP_007196412.1, WP_007196413.1, WP_007199612.1, WP_007197842.1, WP_007197843.1, WP_007197844.1, WP_007197846.1, WP_007198605.1, WP_007198606.1, WP_007198607.1, WP_007196110.1, WP_007196558.1, WP_007196552.1, WP_007199576.1, WP_007198225.1, WP_007197786.1, WP_007195944.1, WP_007196053.1, WP_007198334.1, WP_007198335.1, WP_007199962.1, WP_007197658.1, WP_007199674.1, WP_007198222.1, WP_007198833.1, WP_007198834.1, WP_040450127.1, WP_052093209.1, WP_084594758.1, WP_007195945.1, WP_007198012.1, WP_040448952.1, WP_007196654.1, WP_007197573.1, WP_007198068.1, WP_007199358.1, WP_007199359.1, WP_040449141.1, WP_007196333.1, WP_007196335.1, WP_007198218.1, WP_007195929.1, WP_007195930.1, WP_007195932.1, WP_007195933.1, WP_007198669.1, WP_007197375.1, WP_007196020.1, WP_007197085.1, WP_040450433.1, WP_007197088.1, WP_007197550.1, WP_007198215.1, WP_040449263.1, WP_040449264.1, WP_007199068.1, WP_007198950.1